Redox Metabolism in Rhodococcus tukisamuensis NBRC 100609
Subsystem of EMBL GEMs Rhodococcus tukisamuensis NBRC 100609, a genome-scale metabolic model of Rhodococcus tukisamuensis NBRC 100609. It holds 9 reactions and 11 genes.
The model file names no subsystems; reactions are grouped by the subsystem or pathway that their identifiers have in BiGG, VMH, KEGG or MetaCyc, so a group may be only a fragment of its pathway.

- Mycothiol (reduced) + Bimane → 2 H+ + Bimane conjugated mycothiol (mtb) in the cytosol. BMNMSHS, no gene assigned.
- ATP + L-Cysteine + 1D-myo-inositol 2-deoxy-D-glucopyranoside → AMP + 2 H+ + Diphosphate + Cys-1D-myo-inositol 2-deoxy-D-glucopyranoside in the cytosol. Cys-1D-myo-inositol 2-deoxy-D-glucopyranoside synthase, encoded by WP_072844760.1.
- 2 H+ [cytosol] + Menaquinol 8 [cytosol] + 0.5 O2 [cytosol] → H2O [cytosol] + Menaquinone 8 [cytosol] + 2 H+ [extracellular space]. CYTBD2, encoded by WP_072843033.1 and WP_072843034.1 and WP_072843035.1 and WP_072843036.1.
- NADP+ + 2 Mycothiol (reduced) ⇌ H+ + NADPH + Mycothiol (oxidized - dimer) in the cytosol. MYCTR, encoded by WP_072846355.1.
- Oxidized glutathione + 2 Mycothiol (reduced) ⇌ 2 Reduced glutathione + Mycothiol (oxidized - dimer) in the cytosol. MYCTR2, encoded by WP_072846355.1.
- Hydrogen peroxide + Methanol → Formaldehyde + 2 H2O in the cytosol. Peroxidase (multiple substrates) (EC 1.11.1.7), encoded by WP_083577059.1.
- Formaldehyde + H2O + NAD+ → Formate + 2 H+ + NADH in the cytosol. Aldehyde dehydrogenase  formaldehyde  NAD (EC 1.2.1.46), encoded by WP_072842542.1 or WP_072842772.1 or WP_072844941.1.
- ATP + CoA + Formate → AMP + Formyl-CoA + Diphosphate in the cytosol. FORMCOAL, no gene assigned.
- Formyl-CoA + H2O → CoA + Formate + H+ in the cytosol. Formyl coa hydrolase (EC 3.1.2.10), encoded by WP_072843892.1.

Genes: WP_072842542.1, WP_072842772.1, WP_072844941.1, WP_072844760.1, WP_072843033.1, WP_072843034.1, WP_072843035.1, WP_072843036.1, WP_072843892.1, WP_072846355.1, WP_083577059.1